AMP biosynthesis via de novo pathway in Fusarium pseudocircinatum

Class: Purine metabolism. Proteins placed by automatic annotation (unreviewed entries).

Sub-pathway: AMP from IMP
Step 1 of 2: adenylosuccinate synthase (EC 6.3.4.4). Genes: FPCIR_6939 (A0A8H5LEC0), FPCIR_6981 (A0A8H5P3M5)
  IMP + L-aspartate + GTP = N(6)-(1,2-dicarboxyethyl)-AMP + GDP + phosphate + 2 H(+) [RHEA:15753]
Step 2 of 2: adenylosuccinate lyase (EC 4.3.2.2). Genes: FPCIR_6205 (A0A8H5P6U0)
  N(6)-(1,2-dicarboxyethyl)-AMP = fumarate + AMP [RHEA:16853]
  (2S)-2-[5-amino-1-(5-phospho-beta-D-ribosyl)imidazole-4-carboxamido]succinate = 5-amino-1-(5-phospho-beta-D-ribosyl)imidazole-4-carboxamide + fumarate [RHEA:23920]
